Urea degradation in Micromonospora rifamycinica

Class: Nitrogen metabolism. Proteins placed by automatic annotation (unreviewed entries).

Sub-pathway: CO(2) and NH(3) from urea (urease route)
Step 1 of 1: urease (EC 3.5.1.5). Genes: ureA (GA0070623_0509, A0A109IN00), ureC (GA0070623_0511, A0A109IN16), ureB (GA0070623_0510, A0A125Q1X6)
  urea + 2 H2O + H(+) = hydrogencarbonate + 2 NH4(+) [RHEA:20557]
